# Arginine and proline metabolism - Allofrancisella guangzhouensis
KEGG pathway fgu00330
Organism: Allofrancisella guangzhouensis (Prokaryotes > Bacteria > other Gammaproteobacteria > Allofrancisella)
Genes are placed on KEGG's reference pathway by orthology. The organism may not use every step.
Only part of this genome's gene assignments is listed here.
Class: Metabolism > Amino acid metabolism

## Reactions
- L-Arginine => L-Ornithine. L-Arginine + H2O <=> L-Ornithine + Urea (R00551, EC 3.5.3.1). Catalysed by arginase: SD28_06850.
- Creatinine => N-Methylhydantoin. Creatinine + H2O <=> N-Methylhydantoin + Ammonia (R02922, EC 3.5.4.21). Catalysed by cytosine/creatinine deaminase: SD28_04770.
